Pathway: Styrene degradation - Alteromonas marina
KEGG pathway amab00643
Organism: Alteromonas marina (Prokaryotes > Bacteria > other Gammaproteobacteria > Alteromonas)
The steps and any description are KEGG's general ones. This genome's genes are matched to them by orthology.
Only part of this genome's gene assignments is listed here.
Class: Metabolism > Xenobiotics biodegradation and metabolism

[Reactions]
Homogentisate => 4-Maleylacetoacetate. Homogentisate + Oxygen <=> 4-Maleylacetoacetate (R02519, EC 1.13.11.5). Catalysed by homogentisate 1,2-dioxygenase: hmgA (ACI7YQ_07245).
4-Maleylacetoacetate <=> 4-Fumarylacetoacetate (R03181, EC 5.2.1.2). Catalysed by maleylacetoacetate isomerase: maiA (ACI7YQ_05300).
4-Fumarylacetoacetate => Fumarate + Acetoacetate. Acetoacetate + Fumarate <=> 4-Fumarylacetoacetate + H2O (R01364, EC 3.7.1.2). Catalysed by fumarylacetoacetate (FAA) hydrolase: ACI7YQ_05295.
Acrylamide => Acrylic acid. Acrylic acid + Ammonia <=> Acrylamide + H2O (R05551, EC 3.5.1.4). Catalysed by amidase: ACI7YQ_07435, ACI7YQ_18650.
2-Phenylacetamide => Phenylacetic acid. 2-Phenylacetamide + H2O <=> Phenylacetic acid + Ammonia (R02540, EC 3.5.1.4). Catalysed by amidase: ACI7YQ_07435, ACI7YQ_18650.
